L-lysine biosynthesis via DAP pathway in Ceratocystis platani

Class: Amino-acid biosynthesis. Proteins placed by automatic annotation (unreviewed entries).

Sub-pathway: (S)-tetrahydrodipicolinate from L-aspartate
Step 2 of 4: aspartate-semialdehyde dehydrogenase (EC 1.2.1.11). Genes: CFO_g1926 (A0A0F8CYL2)
  L-aspartate 4-semialdehyde + phosphate + NADP(+) = 4-phospho-L-aspartate + NADPH + H(+) [RHEA:24284]
